One subsystem of AGORA2 Jeddahella massiliensis OL 1, a genome-scale metabolic model of Jeddahella massiliensis OL 1, version 2.01: 13 reactions.
Reactions are grouped by the subsystem they have in other AGORA2 strains.

- chorismate -> 4-hydroxybenzoate + Pyruvate in the cytoplasm. Chorismate pyruvate lyase (EC 4.1.3.40), no gene assigned. MetaNetX MNXR1161.
- 4-hydroxybenzoate + all-trans-Octaprenyl diphosphate -> 3-Octaprenyl-4-hydroxybenzoate + Diphosphate in the cytoplasm. Hydroxybenzoate octaprenyltransferase (EC 2.5.1.39), no gene assigned. MetaNetX MNXR55621.
- 3-Octaprenyl-4-hydroxybenzoate + H+ -> 2-Octaprenylphenol + CO2 in the cytoplasm. Octaprenyl-hydroxybenzoate decarboxylase (EC 4.1.1.-), no gene assigned. MetaNetX MNXR3978.
- 2-Octaprenylphenol + 2 ATP + 3 H2O + NAD+ -> 2-Octaprenyl-6-hydroxyphenol + 2 ADP + 3 H+ + NADH + 2 phosphate in the cytoplasm. 2-Octaprenylphenol hydroxylase (anaerobic), no gene assigned. MetaNetX MNXR3981.
- 2-Octaprenyl-6-hydroxyphenol + S-Adenosyl-L-methionine -> 2-Octaprenyl-6-methoxyphenol + S-Adenosyl-L-homocysteine + H+ in the cytoplasm. 2-octaprenyl-6-hydroxyphenol methylase (EC 2.1.1.222, 2.1.1.64), no gene assigned. MetaNetX MNXR3953.
- 2-Octaprenyl-6-methoxyphenol + 2 ATP + 3 H2O + NAD+ -> 2-Octaprenyl-6-methoxy-1,4-benzoquinol + 2 ADP + 3 H+ + NADH + 2 phosphate in the cytoplasm. 2-octaprenyl-6-methoxyphenol hydroxylase (anaerobic) (EC 1.14.13.-), no gene assigned.
- 2-Octaprenyl-6-methoxy-1,4-benzoquinol + S-Adenosyl-L-methionine -> 2-Octaprenyl-3-methyl-6-methoxy- 1,4-benzoquinol + S-Adenosyl-L-homocysteine + H+ in the cytoplasm. 2-Octaprenyl-6-methoxy-benzoquinol methylase (EC 2.1.1.201), no gene assigned. MetaNetX MNXR69584.
- 2-Octaprenyl-3-methyl-6-methoxy- 1,4-benzoquinol + 2 ATP + 3 H2O + NAD+ -> 2-Octaprenyl-3-methyl-5-hydroxy-6-methoxy-1,4-benzoquinol + 2 ADP + 3 H+ + NADH + 2 phosphate in the cytoplasm. 2-Octaprenyl-3-methyl-6-methoxy-1,4-benzoquinol hydroxylase (anaerobic) (EC 1.14.13.-), no gene assigned. MetaNetX MNXR69587.
- 2-Octaprenyl-3-methyl-5-hydroxy-6-methoxy-1,4-benzoquinol + S-Adenosyl-L-methionine -> S-Adenosyl-L-homocysteine + H+ + Ubiquinol-8 in the cytoplasm. 3-Dimethylubiquinonol 3-methyltransferase (EC 2.1.1.64), no gene assigned. MetaNetX MNXR1632.
- S-Adenosyl-L-homocysteine + H+ + Menaquinone 7 -> 2-Demethylmenaquinone 7 + S-Adenosyl-L-methionine in the cytoplasm. S-adenosylmethione:2-demthylmenaquinone methyltransferase (menaquinone 7), reversed (EC 2.1.1.163), no gene assigned. MetaNetX MNXR81103.
- 2-Demethylmenaquinone 7 + CO2 + NADH + Diphosphate -> 1,4-Dihydroxy-2-naphthoate + all-trans-Heptaprenyl diphosphate + NAD+ in the cytoplasm. 1,4-dihydroxy-2-naphthoate polyprenyltransferase (EC 2.5.1.74), no gene assigned. MetaNetX MNXR79883.
- 1,4-Dihydroxy-2-naphthoate + H+ + all-trans-Octaprenyl diphosphate -> 2-Demethylmenaquinol 8 + CO2 + Diphosphate in the cytoplasm. 1,4-dihydroxy-2-naphthoate octaprenyltransferase (EC 2.5.1.74), no gene assigned. MetaNetX MNXR55224.
- 2-Demethylmenaquinone 8 + S-Adenosyl-L-methionine -> S-Adenosyl-L-homocysteine + H+ + Menaquinone 8 in the cytoplasm. S-adenosylmethione:2-demthylmenaquinone methyltransferase (menaquinone 8), no gene assigned.

Subsystem: Ubiquinone and other terpenoid-quinone biosynthesis